Methionine Metabolism in Xenorhabdus koppenhoeferi DSM 18168
Subsystem of EMBL GEMs Xenorhabdus koppenhoeferi DSM 18168, a genome-scale metabolic model of Xenorhabdus koppenhoeferi DSM 18168. It holds 13 reactions and 13 genes.
The model file names no subsystems; reactions are grouped by the subsystem or pathway that their identifiers have in BiGG, VMH, KEGG or MetaCyc, so a group may be only a fragment of its pathway.

1. S-adenosylhomocysteine nucleosidase, EC 3.2.2.9
   S-Adenosyl-L-homocysteine + H2O -> Adenine + S-Ribosyl-L-homocysteine  (cytosol)
   Genes: WP_092547372.1 or WP_092547374.1

2. S-ribosylhomocysteine cleavage enzyme, EC 4.4.1.21
   S-Ribosyl-L-homocysteine -> 4,5-dihydroxy-2,3-pentanedione + L-Homocysteine  (cytosol)
   Genes: WP_092551770.1

3. 4,5-dihydroxy-2,3-pentanedione cyclization (spontaneous)
   4,5-dihydroxy-2,3-pentanedione -> H2O + 4-hydroxy-5-methyl-3(2H)-furanone  (cytosol)
   Genes: none (spontaneous)

4. Methionine synthase, EC 2.1.1.13
   5-Methyltetrahydrofolate + L-Homocysteine -> H+ + L-Methionine + 5,6,7,8-Tetrahydrofolate  (cytosol)
   Genes: WP_092550230.1

5. Methionine adenosyltransferase, EC 2.5.1.6
   ATP + H2O + L-Methionine -> S-Adenosyl-L-methionine + Phosphate + Diphosphate  (cytosol)
   Genes: WP_092547394.1

6. METS, EC 2.1.1.13
   5-Methyltetrahydrofolate + L-Homocysteine -> L-Methionine + 5,6,7,8-Tetrahydrofolate  (cytosol)
   Genes: WP_092550230.1

7. Homoserine O trans acetylase, EC 2.3.1.31
   Acetyl-CoA + L-Homoserine <-> CoA + O Acetyl L homoserine  (cytosol)

8. O acetylhomoserine  thiol  lyase, EC 2.5.1.49
   Hydrogen sulfide + O Acetyl L homoserine -> Acetate + H+ + L-Homocysteine  (cytosol)
   Genes: WP_092552322.1

9. Homoserine O-succinyltransferase, EC 2.3.1.46
   L-Homoserine + Succinyl-CoA -> CoA + O-Succinyl-L-homoserine  (cytosol)
   Genes: WP_092551817.1

10. O-succinylhomoserine lyase (L-cysteine), EC 2.5.1.48
   L-Cysteine + O-Succinyl-L-homoserine -> L-Cystathionine + H+ + Succinate  (cytosol)
   Genes: WP_092553194.1

11. Cystathionine b-lyase, EC 4.4.1.8
   L-Cystathionine + H2O -> L-Homocysteine + Ammonium + Pyruvate  (cytosol)
   Genes: WP_092549083.1 or WP_092551418.1

12. L-methionine-S-oxide reductase, EC 1.8.4.14
   L-Methionine Sulfoxide + Reduced thioredoxin -> H2O + L-Methionine + Oxidized thioredoxin  (cytosol)
   Genes: WP_092549727.1 and WP_092551985.1

13. L-methionine-R-sulfoxide reductase, EC 1.8.4.14
   L-methionine-R-sulfoxide + Reduced thioredoxin -> H2O + L-Methionine + Oxidized thioredoxin  (cytosol)
   Genes: WP_092549727.1 and WP_092551668.1

Genes: WP_092547372.1, WP_092547374.1, WP_092552322.1, WP_092549083.1, WP_092551418.1, WP_092551817.1, WP_092547394.1, WP_092550230.1, WP_092549727.1, WP_092551985.1, WP_092551668.1, WP_092551770.1, WP_092553194.1